Phytohormone action > signalling peptides > NCRP (non-cysteine-rich-peptide) category > PIP/PIPL-peptide activity > PIP/PIPL-precursor polypeptide
Cardamine hirsuta, MapMan bin assignment (PLAZA 5.0)

Identifier: 11.10.1.1.1
Parent bin: Phytohormone action > signalling peptides > NCRP (non-cysteine-rich-peptide) category > PIP/PIPL-peptide activity

Genes assigned to this bin (10):
CARHR180930, CARHR036690, CARHR236230, CARHR028610, CARHR039860, CARHR245680, CARHR245690, CARHR017460, CARHR292860, CARHR080600
